A KEGG organism pathway
Organism: Candidatus Syntrophocurvum alkaliphilum (Prokaryotes > Bacteria > Clostridia > Syntrophocurvum)
Derived from the reference map by orthology, which does not show that the pathway is active here.

Reaction sequence 1
1) L-Aspartate => 4-Phospho-L-aspartate. ATP + L-Aspartate <=> ADP + 4-Phospho-L-aspartate (R00480, EC 2.7.2.4). Catalysed by aspartate kinase: SYNTR_1062, SYNTR_1234.
2) 4-Phospho-L-aspartate => L-Aspartate 4-semialdehyde. L-Aspartate 4-semialdehyde + Orthophosphate + NADP+ <=> 4-Phospho-L-aspartate + NADPH + H+ (R02291, EC 1.2.1.11). Catalysed by aspartate-semialdehyde dehydrogenase: SYNTR_1063.
3) L-Aspartate 4-semialdehyde <=> L-Homoserine. L-Homoserine + NAD+ <=> L-Aspartate 4-semialdehyde + NADH + H+ (R01773, EC 1.1.1.3). Catalysed by homoserine dehydrogenase: SYNTR_1236. Alternatively: L-Homoserine + NADP+ <=> L-Aspartate 4-semialdehyde + NADPH + H+ (R01775, EC 1.1.1.3). Catalysed by homoserine dehydrogenase: SYNTR_1236.
4) L-Homoserine => O-Phospho-L-homoserine. ATP + L-Homoserine <=> ADP + O-Phospho-L-homoserine (R01771, EC 2.7.1.39). Catalysed by homoserine kinase: SYNTR_1235.
5) O-Phospho-L-homoserine => L-Threonine. O-Phospho-L-homoserine + H2O <=> L-Threonine + Orthophosphate (R01466, EC 4.2.3.1). Catalysed by threonine synthase: SYNTR_1226.

Reaction sequence 2
1) Glycine + Lipoylprotein <=> [Protein]-S8-aminomethyldihydrolipoyllysine + CO2 (R03425, EC 1.4.4.2). Catalysed by glycine cleavage system P protein (glycine dehydrogenase) subunit 1: SYNTR_0289; glycine cleavage system P protein (glycine dehydrogenase) subunit 2: SYNTR_0290.
2) [Protein]-S8-aminomethyldihydrolipoyllysine + Tetrahydrofolate <=> Dihydrolipoylprotein + 5,10-Methylenetetrahydrofolate + Ammonia (R04125, EC 2.1.2.10). Catalysed by glycine cleavage system T protein (aminomethyltransferase): SYNTR_0287.
3) Dihydrolipoylprotein => Lipoylprotein. Dihydrolipoylprotein + NAD+ <=> Lipoylprotein + NADH + H+ (R03815, EC 1.8.1.4). Catalysed by dihydrolipoyl dehydrogenase: SYNTR_0291.
4) From the substrate of step 2: Glycine + Tetrahydrofolate => Ammonia + 5,10-Methylenetetrahydrofolate. Glycine + Tetrahydrofolate + NAD+ <=> 5,10-Methylenetetrahydrofolate + Ammonia + CO2 + NADH + H+ (R01221, EC 1.4.1.27). Catalysed by glycine cleavage system P protein (glycine dehydrogenase) subunit 1: SYNTR_0289; glycine cleavage system P protein (glycine dehydrogenase) subunit 2: SYNTR_0290; dihydrolipoyl dehydrogenase: SYNTR_0291; glycine cleavage system T protein (aminomethyltransferase): SYNTR_0287; glycine cleavage system H protein: SYNTR_0288.

Further reactions
  Glycine <=> L-Serine. 5,10-Methylenetetrahydrofolate + Glycine + H2O <=> Tetrahydrofolate + L-Serine (R00945, EC 2.1.2.1). Catalysed by glycine hydroxymethyltransferase: SYNTR_2127.
  3-Phospho-D-glycerate <=> 3-Phosphonooxypyruvate. 3-Phospho-D-glycerate + NAD+ <=> 3-Phosphonooxypyruvate + NADH + H+ (R01513, EC 1.1.1.95). Catalysed by D-3-phosphoglycerate dehydrogenase / 2-oxoglutarate reductase: SYNTR_2006.
  L-Serine => Phosphatidylserine. CDP-diacylglycerol + L-Serine <=> CMP + Phosphatidylserine (R01800, EC 2.7.8.8). Catalysed by CDP-diacylglycerol---serine O-phosphatidyltransferase: SYNTR_0817.
  L-Serine => L-Tryptophan. L-Serine + Indoleglycerol phosphate <=> L-Tryptophan + D-Glyceraldehyde 3-phosphate + H2O (R02722, EC 4.2.1.20). Catalysed by tryptophan synthase alpha chain: SYNTR_1495; tryptophan synthase beta chain: SYNTR_1496; tryptophan synthase beta chain: SYNTR_0413.
  2-Phospho-D-glycerate <=> 3-Phospho-D-glycerate (R01518, EC 5.4.2.12). Catalysed by 2,3-bisphosphoglycerate-independent phosphoglycerate mutase: SYNTR_1760; 2,3-bisphosphoglycerate-independent phosphoglycerate mutase: SYNTR_1225.

Compounds on the reference map, across all species
CO2; Ammonia; Pyruvate; Glycine; Glyoxylate; L-Aspartate; L-Serine; L-Tryptophan; L-Cysteine; Tetrahydrofolate; 2-Oxobutanoate; Choline; 5,10-Methylenetetrahydrofolate; Hydroxypyruvate; L-Threonine; 3-Phospho-D-glycerate; Sarcosine; D-Glycerate; L-Homoserine; Creatine; 5-Aminolevulinate; L-Aspartate 4-semialdehyde; Methylglyoxal; Betaine aldehyde; Guanidinoacetate; 2-Phospho-D-glycerate; Betaine; D-Serine; 1,3-Diaminopropane; O-Phospho-L-serine; N,N-Dimethylglycine; O-Phospho-L-homoserine; [Protein]-S8-aminomethyldihydrolipoyllysine; Aminoacetone; Lipoylprotein; L-Cystathionine; Phosphatidylserine; Dihydrolipoylprotein; 4-Phospho-L-aspartate; (R)-1-Aminopropan-2-ol; 3-Phosphonooxypyruvate; L-2,4-Diaminobutanoate; L-2-Amino-3-oxobutanoic acid; L-Allothreonine; Ectoine; N(gamma)-Acetyldiaminobutyrate; 5-Hydroxyectoine; N(alpha)-Acetyl-L-2,4-diaminobutyrate

This pathway is Glycine, serine and threonine metabolism - Candidatus Syntrophocurvum alkaliphilum.
KEGG pathway salq00260
Class: Metabolism > Amino acid metabolism

Serine is derived from 3-phospho-D-glycerate, an intermediate of glycolysis, and glycine is derived from serine. Threonine is an essential amino acid, which animals cannot synthesize. In bacteria and plants, threonine is derived from aspartate.

Modules complete in this genome
  Threonine biosynthesis, aspartate => homoserine => threonine (M00018)
  Glycine cleavage system (M00621)

Related pathways
  Glycolysis / Gluconeogenesis; Citrate cycle (TCA cycle); Purine metabolism; Alanine, aspartate and glutamate metabolism; Cysteine and methionine metabolism; Valine, leucine and isoleucine biosynthesis; Lysine biosynthesis; Arginine and proline metabolism; D-Amino acid metabolism; Glycerophospholipid metabolism; Pyruvate metabolism; Glyoxylate and dicarboxylate metabolism; Propanoate metabolism; Methane metabolism; Porphyrin metabolism; Sulfur metabolism
